Murein Recycling in Deinococcus maricopensis DSM 21211
Subsystem of EMBL GEMs Deinococcus maricopensis DSM 21211, a genome-scale metabolic model of Deinococcus maricopensis DSM 21211. It holds 5 reactions and 3 genes.
The model file names no subsystems; reactions are grouped by the subsystem or pathway that their identifiers have in BiGG, VMH, KEGG or MetaCyc, so a group may be only a fragment of its pathway.

1. Murein D,D-endopeptidase (murein4px4px4p) (periplasm)
   H2O + Three disacharide linked murein units (tetrapeptide crosslinked tetrapeptide (A2pm->D-ala) & tetrapeptide corsslinked tetrapeptide (A2pm->D-ala)) (middle of chain) → Three disacharide linked murein units (tetrapeptide crosslinked tetrapeptide (A2pm->D-ala), one uncrosslinked tetrapaptide) (middle of chain)  (periplasm)
   Genes: WP_013556495.1

2. Murein lytic transglycosylase (murein4px4p4p) (periplasm)
   Three disacharide linked murein units (tetrapeptide crosslinked tetrapeptide (A2pm->D-ala), one uncrosslinked tetrapaptide) (middle of chain) → N-Acetyl-D-glucosamine(anhydrous)N-Acetylmuramyl-tetrapeptide + Two disacharide linked murein units, tetrapeptide corsslinked tetrapeptide (A2pm->D-ala) (middle of chain)  (periplasm)

3. N-Acetyl-D-glucosamine(anhydrous)N-Acetylmuramyl-tetrapeptide amidase (periplasm)
   N-Acetyl-D-glucosamine(anhydrous)N-Acetylmuramyl-tetrapeptide + H2O → L-alanine-D-glutamate-meso-2,6-diaminoheptanedioate-D-alanine + N-Acetyl-D-glucosamine(anhydrous)N-Acetylmuramic acid  (periplasm)
   Genes: WP_013557389.1 or WP_052303297.1

4. Murein D,D-endopeptidase (murein4px4p) (periplasm)
   H2O + Two disacharide linked murein units, tetrapeptide corsslinked tetrapeptide (A2pm->D-ala) (middle of chain) → Two linked disacharide tetrapeptide murein units (uncrosslinked, middle of chain)  (periplasm)
   Genes: WP_013556495.1

5. Murein lytic transglycosylase (murein4p4p) (periplasm)
   Two linked disacharide tetrapeptide murein units (uncrosslinked, middle of chain) → 2 N-Acetyl-D-glucosamine(anhydrous)N-Acetylmuramyl-tetrapeptide  (periplasm)